Pathway: Wnt signaling pathway - Oncorhynchus clarkii lewisi (westslope cutthroat trout)
KEGG pathway ocla04310
Organism: Oncorhynchus clarkii lewisi (westslope cutthroat trout) (Eukaryotes > Animals > Fishes > other Teleostei)
Derived from the reference map by orthology, which does not show that the pathway is active here.
Class: Environmental Information Processing > Signal transduction

Wnt proteins are secreted morphogens that are required for basic developmental processes, such as cell-fate specification, progenitor-cell proliferation and the control of asymmetric cell division, in many different species and organs. There are at least three different Wnt pathways: the canonical pathway, the planar cell polarity (PCP) pathway and the Wnt/Ca2+ pathway. In the canonical Wnt pathway, the major effect of Wnt ligand binding to its receptor is the stabilization of cytoplasmic beta-catenin through inhibition of the bea-catenin degradation complex. Beta-catenin is then free to enter the nucleus and activate Wnt-regulated genes through its interaction with TCF (T-cell factor) family transcription factors and concomitant recruitment of coactivators. Planar cell polarity (PCP) signaling leads to the activation of the small GTPases RHOA (RAS homologue gene-family member A) and RAC1, which activate the stress kinase JNK (Jun N-terminal kinase) and ROCK (RHO-associated coiled-coil-containing protein kinase 1) and leads to remodelling of the cytoskeleton and changes in cell adhesion and motility. WNT-Ca2+ signalling is mediated through G proteins and phospholipases and leads to transient increases in cytoplasmic free calcium that subsequently activate the kinase PKC (protein kinase C) and CAMKII (calcium calmodulin mediated kinase II) and the phosphatase calcineurin.

## Interactions and regulation (reference wiring, genes placed by orthology)
* Key: -> activation, -| inhibition, => induced expression, =| repressed expression, --- binding, -+- dissociation, ..> indirect effect, -/- lost interaction, ... state change.
* 139405953 [RSPO2] is linked to lgr6/139382843 [LGR5]/139392975 [LGR5] (relation type not given)
* 139405953 [RSPO2] -| 139417959 [RNF43]/139420870 [RNF43]; 139389919 [ZNRF3]/139411203 [ZNRF3]
* 139389919 [ZNRF3]/139411203 [ZNRF3] -| fzd3a group (fzd3a, 139421182 [FZD2], 139383713 [FZD3], 139386143 [FZD4], 139380888 [FZD5_8], 139400208 [FZD5_8], 139390845 [FZD1_7], 139418167 [FZD9_10])
* fzd3a group ..> 139375960 [DVL]/139392653 [DVL]
* 139375960 [DVL]/139392653 [DVL] -| gsk3ba group (gsk3ba, 139373263 [GSK3B], 139403842 [GSK3B], 139413088 [GSK3B])
* 139375960 [DVL]/139392653 [DVL] --- 139370642 [CSNK2A] group (139370642 [CSNK2A], 139370701 [CSNK2A], 139373803 [CSNK2A], 139384837 [CSNK2A], 139385244 [CSNK2A], 139387312 [CSNK2A], 139392146 [CSNK2A], 139413834 [CSNK2A], 139415732 [CSNK2A], 139391999 [CSNK2B], 139397147 [CSNK2B], 139419727 [CSNK2B])
* gsk3ba group -| 139420035 [CTNNB1] (phosphorylation)
* 139420035 [CTNNB1] -> tcf7/139418039 [TCF7]
* tcf7/139418039 [TCF7] => 139376213 [JUN]; ccnd3/139384931 [CCND1]; 139370828 [NR1C2]
* 139417959 [RNF43]/139420870 [RNF43] -| fzd3a group
* 139367693 [PORCN]/139368576 [PORCN]/139417318 [PORCN] -> wnt1 group (wnt1, 139371354 [WNT2], 139369839 [WNT4], 139379684 [WNT4], 139396839 [WNT5], 139406005 [WNT6], 139422210 [WNT9])
* wnt1 group -> fzd3a group
* 139369580 [NOTUM] group (139369580 [NOTUM], 139370204 [NOTUM], 139398349 [NOTUM], 139423792 [NOTUM], 139424074 [NOTUM], 139424344 [NOTUM]) -| wnt1 group
* prkacba group (prkacba, 139365060 [PKA], 139370228 [PKA], 139376154 [PKA], 139386595 [PKA], 139396966 [PKA], 139421532 [PKA], 139424313 [PKA]) --- psen1
* prkacba group -| gsk3ba group
* prkacba group phosphorylates 139420035 [CTNNB1]
* psen1 -> 139420035 [CTNNB1]
* csnk1a1/139390785 [CSNK1A] --- 139365191 [AXIN2]; 139420035 [CTNNB1]
* 139365191 [AXIN2] --- 139364837 [CSNK1E] group (139364837 [CSNK1E], 139376702 [CSNK1E], 139382056 [CSNK1E], 139421332 [CSNK1E]); 139375960 [DVL]/139392653 [DVL]; gsk3ba group; 139367930 [APC] group (139367930 [APC], 139408885 [APC], 139409046 [APC], 139422763 [APC]); 139420035 [CTNNB1]
* 139367930 [APC] group --- 139420035 [CTNNB1]; 139375960 [DVL]/139392653 [DVL]
* 139375338 [MAP3K7] group (139375338 [MAP3K7], 139383529 [MAP3K7], 139407040 [MAP3K7], 139415055 [MAP3K7]) phosphorylates 139383123 [NLK] group (139383123 [NLK], 139386065 [NLK], 139406847 [NLK], 139420965 [NLK])
* 139383123 [NLK] group -| tcf7/139418039 [TCF7] (phosphorylation)
* 139376254 [CHD8] -| 139420035 [CTNNB1]
* 139371064 [RUVBL1]/139413549 [RUVBL1] --- tcf7/139418039 [TCF7]; 139420035 [CTNNB1]
* 139391756 [SMAD4] -> tcf7/139418039 [TCF7]
* crebbpa group (crebbpa, 139364784 [EP300], 139376694 [EP300], 139381184 [EP300], 139402041 [EP300], 139402046 [EP300], 139402052 [EP300], 139421312 [EP300]) --- tcf7/139418039 [TCF7]
* 139377213 [APCDD1] -| wnt1 group
* 139373136 [SENP2]/139412965 [SENP2] -| 139375960 [DVL]/139392653 [DVL]
* 139367930 [APC] group --- 139418040 [SKP1]/139420785 [SKP1]
* 139371138 [SIAH1]/139393300 [SIAH1] --- cacybp; 139420035 [CTNNB1]
* cacybp --- 139418040 [SKP1]/139420785 [SKP1]
* 139366195 [FBXW1_11] group (139366195 [FBXW1_11], 139390630 [FBXW1_11], 139418473 [FBXW1_11], 139422913 [FBXW1_11]) ubiquitinates 139420035 [CTNNB1]
* 139366195 [FBXW1_11] group --- 139418040 [SKP1]/139420785 [SKP1]
* 139418040 [SKP1]/139420785 [SKP1] --- 139376106 [CUL1]/139387579 [CUL1]/139420308 [CUL1]
* 139376106 [CUL1]/139387579 [CUL1]/139420308 [CUL1] --- 139364790 [RBX1]/139422236 [RBX1]
* ctnnbip1 -| 139420035 [CTNNB1]
* 139408497 [CCAR2] -| sirt1/139381792 [SIRT1]
* sirt1/139381792 [SIRT1] -| 139420035 [CTNNB1]
* 139420727 [SOX17] -| tcf7/139418039 [TCF7]
* ctbp2l group (ctbp2l, 139365899 [CTBP], 139366147 [CTBP], 139381092 [CTBP], 139390443 [CTBP], 139391139 [CTBP], 139411880 [CTBP], 139417984 [CTBP], 139420839 [CTBP]) -| tcf7/139418039 [TCF7]
* tle3a group (tle3a, 139384356 [GRO], 139384360 [GRO], 139389475 [GRO], 139406545 [GRO], 139406546 [GRO], 139409190 [GRO], 139409191 [GRO], 139410628 [GRO], 139411730 [GRO], 139411816 [GRO]) -| tcf7/139418039 [TCF7]
* daam1a group (daam1a, daam2, daam1b, 139375073 [DAAM]) --- 139375960 [DVL]/139392653 [DVL]
* 139375960 [DVL]/139392653 [DVL] ..> 139394478 [RAC2]
* 139375960 [DVL]/139392653 [DVL] --- 139376226 [VANGL]/139406125 [VANGL]; 139383036 [PRICKLE]
* 139383036 [PRICKLE] --- 139376226 [VANGL]/139406125 [VANGL]
* 139394478 [RAC2] -> mapk10 group (mapk10, 139366158 [JNK], 139368019 [JNK], 139376519 [JNK], 139382023 [JNK], 139387976 [JNK], 139408936 [JNK], 139409231 [JNK])
* fzd3a group --- ror1/ror2/139407691 [ROR1]; 139409576 [RYK]/139409579 [RYK]/139414767 [RYK]
* 139396839 [WNT5] -> fzd3a group
* fzd3a group ..> 139374245 [PLCB] group (139374245 [PLCB], 139378789 [PLCB], 139383571 [PLCB], 139383852 [PLCB], 139399621 [PLCB], 139407292 [PLCB], 139407293 [PLCB], 139415358 [PLCB], 139415359 [PLCB], 139415807 [PLCB])
* 139374245 [PLCB] group is linked to camk2b1 group (camk2b1, 139367948 [CAMK2], 139376619 [CAMK2], 139379081 [CAMK2], 139381196 [CAMK2], 139387813 [CAMK2], 139390163 [CAMK2], 139395344 [CAMK2], 139408440 [CAMK2], 139411391 [CAMK2], 139416190 [CAMK2], 139418692 [CAMK2]), ppp3cb group (ppp3cb, ppp3ca, ppp3ccb, ppp3cca, 139379034 [PPP3C], 139389736 [PPP3C], 139390560 [PPP3C], 139396088 [PPP3C], 139416121 [PPP3C], 139418633 [PPP3C], 139422839 [PPP3C], 139367903 [PPP3R]) and prkcab group (prkcab, 139370490 [PRKCA], 139424090 [PRKCA], 139424681 [PRKCA], 139393666 [PRKCB], 139421712 [PRKCB], 139423634 [PRKCB], 139379508 [PRKCG], 139405748 [PRKCG]) via Calcium cation

## Genes
* 139367693: protein-serine O-palmitoleoyltransferase porcupine-like [K00181; EC 2.3.1.250]
* 139368576: protein-serine O-palmitoleoyltransferase porcupine-like [K00181; EC 2.3.1.250]
* 139417318: protein-serine O-palmitoleoyltransferase porcupine-like [K00181; EC 2.3.1.250]
* 139371354: protein Wnt-2b-A-like [K00182]
* 139369839: protein Wnt-4a [K00408]
* 139379684: protein Wnt-4-like [K00408]
* 139396839: protein Wnt-5b [K00444]
* 139406005: protein Wnt-6-like [K00445]
* 139422210: protein Wnt-9b-like [K01064]
* 139367930: adenomatous polyposis coli protein 2-like [K02085]
* 139408885: adenomatous polyposis coli protein-like isoform X1 [K02085]
* 139409046: adenomatous polyposis coli protein 2-like isoform X1 [K02085]
* 139422763: adenomatous polyposis coli protein-like isoform X1 [K02085]
* 139420035: catenin beta-1 isoform X1 [K02105]
* 139421182: frizzled-2-like [K02235]
* 139383713: frizzled-3-like isoform X1 [K02329]
* fzd3a (139415320): frizzled-3a [K02329]
* 139375960: segment polarity protein dishevelled homolog DVL-3-like [K02353]
* 139392653: segment polarity protein dishevelled homolog DVL-2-like isoform X1 [K02353]
* 139386143: frizzled-4-like [K02354]
* 139380888: frizzled-5-like [K02375]
* 139400208: frizzled-5-like [K02375]
* 139390845: frizzled-1-like [K02432]
* 139418039: transcription factor 7-like 2 isoform X1 [K02620]
* tcf7 (139420784): transcription factor 7-like 2 isoform X1 [K02620]
* prkcab (139365185): protein kinase C alpha type [K02677; EC 2.7.11.13]
* 139370490: protein kinase C alpha type isoform X1 [K02677; EC 2.7.11.13]
* 139424090: protein kinase C alpha type-like [K02677; EC 2.7.11.13]
* 139424681: protein kinase C alpha type-like [K02677; EC 2.7.11.13]
* 139418167: frizzled-9 [K02842]
* 139373263: glycogen synthase kinase-3 beta isoform X1 [K03083; EC 2.7.11.26]
* gsk3ba (139380631): glycogen synthase kinase-3 beta isoform X1 [K03083; EC 2.7.11.26]
* 139403842: glycogen synthase kinase-3 beta-like [K03083; EC 2.7.11.26]
* 139413088: glycogen synthase kinase-3 beta-like isoform X1 [K03083; EC 2.7.11.26]
* 139418040: S-phase kinase-associated protein 1 [K03094]
* 139420785: S-phase kinase-associated protein 1 [K03094]
* 139370642: casein kinase II subunit alpha-like [K03097; EC 2.7.11.1]
* 139370701: casein kinase II subunit alpha'-like isoform X1 [K03097; EC 2.7.11.1]
* 139373803: casein kinase II subunit alpha-like [K03097; EC 2.7.11.1]
* 139384837: casein kinase II subunit alpha'-like [K03097; EC 2.7.11.1]
* 139385244: casein kinase II subunit alpha'-like [K03097; EC 2.7.11.1]
* 139387312: casein kinase II subunit alpha-like [K03097; EC 2.7.11.1]
* 139392146: casein kinase II subunit alpha [K03097; EC 2.7.11.1]
* 139413834: casein kinase II subunit alpha-like [K03097; EC 2.7.11.1]
* 139415732: casein kinase II subunit alpha' [K03097; EC 2.7.11.1]
* 139391999: casein kinase II subunit beta [K03115]
* 139397147: casein kinase II subunit beta-like [K03115]
* 139419727: casein kinase II subunit beta-like [K03115]
* wnt1 (139367596): protein Wnt-1 [K03209]
* 139373136: sentrin-specific protease 2-like isoform X1 [K03345; EC 3.4.22.68]
* 139412965: sentrin-specific protease 2-like isoform X1 [K03345; EC 3.4.22.68]
* 139376106: cullin 1 [K03347]
* 139387579: cullin 1 [K03347]
* 139420308: cullin 1 [K03347]
* 139366195: F-box and WD-40 domain protein 1/11 [K03362]
* 139390630: F-box and WD-40 domain protein 1/11 [K03362]
* 139418473: F-box and WD-40 domain protein 1/11 [K03362]
* 139422913: F-box and WD-40 domain protein 1/11 [K03362]
* 139364790: E3 ubiquitin-protein ligase RBX1 [K03868; EC 2.3.2.32]
* 139422236: E3 ubiquitin-protein ligase RBX1 [K03868; EC 2.3.2.32]
* 139382843: leucine-rich repeat-containing G-protein coupled receptor 5-like [K04308]
* 139392975: leucine-rich repeat-containing G-protein coupled receptor 5-like [K04308]
* 139365060: cAMP-dependent protein kinase catalytic subunit alpha isoform X1 [K04345; EC 2.7.11.11]
* 139370228: cAMP-dependent protein kinase catalytic subunit alpha-like [K04345; EC 2.7.11.11]
* 139376154: cAMP-dependent protein kinase catalytic subunit beta-like [K04345; EC 2.7.11.11]
* 139386595: cAMP-dependent protein kinase catalytic subunit beta [K04345; EC 2.7.11.11]
* 139396966: cAMP-dependent protein kinase catalytic subunit alpha-like [K04345; EC 2.7.11.11]
* prkacba (139406906): protein kinase, cAMP-dependent, catalytic, beta a isoform X1 [K04345; EC 2.7.11.11]
* 139421532: cAMP-dependent protein kinase catalytic subunit alpha isoform X1 [K04345; EC 2.7.11.11]
* 139424313: cAMP-dependent protein kinase catalytic subunit alpha-like [K04345; EC 2.7.11.11]
* ppp3cb (139366042): serine/threonine-protein phosphatase 2B catalytic subunit beta isoform isoform X1 [K04348; EC 3.1.3.16]
* 139379034: protein phosphatase 3 catalytic subunit alpha isoform X1 [K04348; EC 3.1.3.16]
* ppp3ca (139388557): serine/threonine-protein phosphatase 2B catalytic subunit alpha isoform isoform X1 [K04348; EC 3.1.3.16]
* 139389736: serine/threonine-protein phosphatase 2B catalytic subunit gamma isoform-like isoform X1 [K04348; EC 3.1.3.16]
* 139390560: protein phosphatase 3 catalytic subunit alpha-like isoform X1 [K04348; EC 3.1.3.16]
* 139396088: protein phosphatase 3 catalytic subunit alpha-like isoform X1 [K04348; EC 3.1.3.16]
* ppp3ccb (139408825): protein phosphatase 3, catalytic subunit, gamma isozyme, b isoform X1 [K04348; EC 3.1.3.16]
* ppp3cca (139411100): protein phosphatase 3, catalytic subunit, gamma isozyme, a isoform X1 [K04348; EC 3.1.3.16]
* 139416121: protein phosphatase 3 catalytic subunit alpha-like isoform X1 [K04348; EC 3.1.3.16]
* 139418633: protein phosphatase 3 catalytic subunit alpha-like isoform X1 [K04348; EC 3.1.3.16]
* 139422839: serine/threonine-protein phosphatase 2B catalytic subunit gamma isoform-like isoform X1 [K04348; EC 3.1.3.16]
* 139365191: axin-2-like isoform X1 [K04385]
* 139375338: mitogen-activated protein kinase kinase kinase 7-like [K04427; EC 2.7.11.25]
* 139383529: mitogen-activated protein kinase kinase kinase 7-like isoform X1 [K04427; EC 2.7.11.25]
* 139407040: mitogen-activated protein kinase kinase kinase 7-like isoform X1 [K04427; EC 2.7.11.25]
* 139415055: mitogen-activated protein kinase kinase kinase 7-like isoform X1 [K04427; EC 2.7.11.25]
* 139366158: mitogen-activated protein kinase 9-like isoform X1 [K04440; EC 2.7.11.24]
* 139368019: mitogen-activated protein kinase 8 isoform X1 [K04440; EC 2.7.11.24]
* 139376519: mitogen-activated protein kinase 8-like isoform X1 [K04440; EC 2.7.11.24]
* 139382023: mitogen-activated protein kinase 8-like isoform X1 [K04440; EC 2.7.11.24]
* 139387976: mitogen-activated protein kinase 9-like [K04440; EC 2.7.11.24]
* 139408936: mitogen-activated protein kinase 10 isoform X1 [K04440; EC 2.7.11.24]
* 139409231: mitogen-activated protein kinase 8-like isoform X1 [K04440; EC 2.7.11.24]
* mapk10 (139422693): mitogen-activated protein kinase 10 isoform X1 [K04440; EC 2.7.11.24]
* 139376213: transcription factor Jun-like [K04448]
* 139383123: serine/threonine-protein kinase NLK [K04468; EC 2.7.11.24]
* 139386065: serine/threonine-protein kinase NLK-like [K04468; EC 2.7.11.24]
* 139406847: serine/threonine-protein kinase NLK2-like [K04468; EC 2.7.11.24]
* 139420965: serine/threonine-protein kinase NLK2-like [K04468; EC 2.7.11.24]
* ctnnbip1 (139416567): beta-catenin-interacting protein 1 (inhibitor of beta-catenin and Tcf-4) [K04493]
* 139376254: chromodomain-helicase-DNA-binding protein 8-like [K04494; EC 5.6.2.-]
* 139420727: transcription factor Sox-17-alpha-A-like [K04495]
* 139365899: C-terminal-binding protein 1-like isoform X1 [K04496; EC 1.1.1.428]
* 139366147: C-terminal-binding protein 2-like isoform X1 [K04496; EC 1.1.1.428]
* 139381092: uncharacterized protein isoform X1 [K04496; EC 1.1.1.428]
* ctbp2l (139381769): C-terminal binding protein 2, like [K04496; EC 1.1.1.428]
* 139390443: C-terminal-binding protein 1 isoform X1 [K04496; EC 1.1.1.428]
* 139391139: C-terminal-binding protein 1 isoform X1 [K04496; EC 1.1.1.428]
* 139411880: uncharacterized protein isoform X1 [K04496; EC 1.1.1.428]
* 139417984: C-terminal-binding protein 2-like [K04496; EC 1.1.1.428]
* 139420839: C-terminal-binding protein 1-like isoform X1 [K04496; EC 1.1.1.428]
* 139384356: transducin-like enhancer protein 3-B [K04497]
* 139384360: transducin-like enhancer protein 3-B [K04497]
* 139389475: transducin-like enhancer protein 1 isoform X1 [K04497]
* tle3a (139406299): transducin-like enhancer protein 3-A [K04497]
* 139406545: transducin-like enhancer protein 1 [K04497]
* 139406546: transducin-like enhancer protein 4 isoform X1 [K04497]
* 139409190: transducin-like enhancer protein 1 isoform X1 [K04497]
* 139409191: transducin-like enhancer protein 4 isoform X1 [K04497]
* 139410628: transducin-like enhancer protein 1 isoform X1 [K04497]
* 139411730: transducin-like enhancer protein 3-B isoform X1 [K04497]
* 139411816: transducin-like enhancer protein 4 [K04497]
* 139364784: histone acetyltransferase p300-like isoform X1 [K04498; EC 2.3.1.48]
* 139376694: histone acetyltransferase p300-like isoform X1 [K04498; EC 2.3.1.48]
* 139381184: histone acetyltransferase p300-like [K04498; EC 2.3.1.48]
* 139402041: CREB-binding protein-like [K04498; EC 2.3.1.48]
* 139402046: CREB-binding protein-like [K04498; EC 2.3.1.48]
* 139402052: CREB-binding protein-like [K04498; EC 2.3.1.48]
* 139421312: histone acetyltransferase p300-like isoform X1 [K04498; EC 2.3.1.48]
* crebbpa (139424428): CREB-binding protein [K04498; EC 2.3.1.48]
* 139371064: ruvB-like 1 [K04499; EC 5.6.2.4]
* 139413549: ruvB-like 1 [K04499; EC 5.6.2.4]
* 139391756: mothers against decapentaplegic homolog 4-like isoform X1 [K04501]
* 139384931: G1/S-specific cyclin-D1-like [K04503]
* 139370828: peroxisome proliferator-activated receptor delta-like isoform X1 [K04504]
* psen1 (139375471): presenilin 1 [K04505; EC 3.4.23.-]
* 139371138: E3 ubiquitin-protein ligase Siah1 isoform X1 [K04506; EC 2.3.2.27]
* 139393300: E3 ubiquitin-protein ligase Siah1-like isoform X1 [K04506; EC 2.3.2.27]
* cacybp (139376077): calcyclin binding protein [K04507]
* 139376226: vang-like protein 2 [K04510]
* 139406125: vang-like protein 1 [K04510]
* 139383036: prickle-like protein 1 [K04511]
* 139375073: disheveled-associated activator of morphogenesis 1-like [K04512]
* daam1a (139384117): disheveled-associated activator of morphogenesis 1 isoform X1 [K04512]
* daam2 (139385206): disheveled-associated activator of morphogenesis 2 isoform X1 [K04512]
* daam1b (139415221): disheveled-associated activator of morphogenesis 1-like isoform X1 [K04512]
* 139367948: calcium/calmodulin-dependent protein kinase type II subunit gamma-like isoform X1 [K04515; EC 2.7.11.17]
* 139376619: calcium/calmodulin-dependent protein kinase type II subunit gamma-like isoform X1 [K04515; EC 2.7.11.17]
* 139379081: calcium/calmodulin-dependent protein kinase type II subunit delta isoform X1 [K04515; EC 2.7.11.17]
* 139381196: calcium/calmodulin-dependent protein kinase type II subunit gamma-like isoform X1 [K04515; EC 2.7.11.17]
* 139387813: calcium/calmodulin-dependent protein kinase type II subunit beta-like isoform X1 [K04515; EC 2.7.11.17]
* 139390163: calcium/calmodulin-dependent protein kinase type II subunit beta-like isoform X1 [K04515; EC 2.7.11.17]
* 139395344: calcium/calmodulin-dependent protein kinase type II delta 2 chain-like [K04515; EC 2.7.11.17]
* 139408440: calcium/calmodulin-dependent protein kinase type II subunit beta-like isoform X1 [K04515; EC 2.7.11.17]
* camk2b1 (139411206): calcium/calmodulin-dependent protein kinase (CaM kinase) II beta 1 isoform X1 [K04515; EC 2.7.11.17]
* 139411391: calcium/calmodulin-dependent protein kinase type II subunit gamma-like isoform X1 [K04515; EC 2.7.11.17]
* 139416190: calcium/calmodulin-dependent protein kinase type II delta chain isoform X1 [K04515; EC 2.7.11.17]
* 139418692: calcium/calmodulin-dependent protein kinase type II subunit alpha isoform X1 [K04515; EC 2.7.11.17]
* 139369548: cadherin EGF LAG seven-pass G-type receptor 1-like [K04600]
* 139378763: cadherin EGF LAG seven-pass G-type receptor 1-like isoform X1 [K04600]
* 139392554: cadherin EGF LAG seven-pass G-type receptor 1-like [K04600]
* 139406433: cadherin EGF LAG seven-pass G-type receptor 1-like [K04600]
* celsr2 (139371115): cadherin EGF LAG seven-pass G-type receptor 2 [K04601]
* 139413496: cadherin EGF LAG seven-pass G-type receptor 2-like [K04601]
* 139367347: cadherin EGF LAG seven-pass G-type receptor 3-like [K04602]
* 139417553: cadherin EGF LAG seven-pass G-type receptor 3-like [K04602]
* 139407691: inactive tyrosine-protein kinase transmembrane receptor ROR1-like [K05122; EC 2.7.10.1]
* ror1 (139410261): inactive tyrosine-protein kinase transmembrane receptor ROR1 [K05122; EC 2.7.10.1]
* ror2 (139408296): tyrosine-protein kinase transmembrane receptor ROR2 isoform X1 [K05123; EC 2.7.10.1]
* 139409576: tyrosine-protein kinase RYK-like isoform X1 [K05128; EC 2.7.10.1]
* 139409579: tyrosine-protein kinase RYK-like isoform X1 [K05128; EC 2.7.10.1]
* 139414767: tyrosine-protein kinase RYK-like [K05128; EC 2.7.10.1]
* 139374245: 1-phosphatidylinositol 4,5-bisphosphate phosphodiesterase beta-1-like [K05858; EC 3.1.4.11]
* 139378789: 1-phosphatidylinositol 4,5-bisphosphate phosphodiesterase beta-3-like isoform X1 [K05858; EC 3.1.4.11]
* 139383571: 1-phosphatidylinositol 4,5-bisphosphate phosphodiesterase beta-2-like [K05858; EC 3.1.4.11]
* 139383852: 1-phosphatidylinositol 4,5-bisphosphate phosphodiesterase beta-1-like [K05858; EC 3.1.4.11]
* 139399621: 1-phosphatidylinositol 4,5-bisphosphate phosphodiesterase beta-4-like [K05858; EC 3.1.4.11]
* 139407292: 1-phosphatidylinositol 4,5-bisphosphate phosphodiesterase beta-1-like isoform X1 [K05858; EC 3.1.4.11]
* 139407293: 1-phosphatidylinositol 4,5-bisphosphate phosphodiesterase beta-4-like isoform X1 [K05858; EC 3.1.4.11]
* 139415358: 1-phosphatidylinositol 4,5-bisphosphate phosphodiesterase beta-4-like isoform X1 [K05858; EC 3.1.4.11]
* 139415359: 1-phosphatidylinositol 4,5-bisphosphate phosphodiesterase beta-1-like isoform X1 [K05858; EC 3.1.4.11]
* 139415807: 1-phosphatidylinositol 4,5-bisphosphate phosphodiesterase beta-3-like [K05858; EC 3.1.4.11]
* 139367903: calcineurin subunit B type 1-like [K06268]
* 139394478: ras-related C3 botulinum toxin substrate 2-like [K07860]
* lgr6 (139417448): leucine-rich repeat-containing G protein-coupled receptor 6 [K08399]
* csnk1a1 (139366130): casein kinase I isoform X1 [K08957; EC 2.7.11.1]
* 139390785: casein kinase I-like isoform X1 [K08957; EC 2.7.11.1]
* 139364837: casein kinase I [K08960; EC 2.7.11.1]
* 139376702: casein kinase I-like [K08960; EC 2.7.11.1]
* 139382056: casein kinase I-like isoform X1 [K08960; EC 2.7.11.1]
* 139421332: casein kinase I-like isoform X1 [K08960; EC 2.7.11.1]
* ccnd3 (139414336): G1/S-specific cyclin-D3 [K10152]
* 139381792: NAD-dependent protein deacetylase sirtuin-1-like isoform X1 [K11411; EC 2.3.1.286]
* sirt1 (139409811): NAD-dependent protein deacetylase sirtuin-1 isoform X1 [K11411; EC 2.3.1.286]
* 139417959: E3 ubiquitin-protein ligase RNF43-like [K15694; EC 2.3.2.27]
* 139420870: E3 ubiquitin-protein ligase RNF43-like [K15694; EC 2.3.2.27]
* 139389919: E3 ubiquitin-protein ligase znrf3-like [K16273; EC 2.3.2.27]
* 139411203: E3 ubiquitin-protein ligase znrf3-like isoform X1 [K16273; EC 2.3.2.27]
* 139375120: rho-associated protein kinase 2-like isoform X1 [K17388; EC 2.7.11.39]
* 139383772: rho-associated protein kinase 2-like isoform X1 [K17388; EC 2.7.11.39]
* 139406949: rho-associated protein kinase 2-like [K17388; EC 2.7.11.39]
* 139414956: rho-associated protein kinase 2-like isoform X1 [K17388; EC 2.7.11.39]
* 139393666: protein kinase C beta type-like [K19662; EC 2.7.11.13]
* 139421712: protein kinase C beta type-like [K19662; EC 2.7.11.13]
* 139423634: protein kinase C beta type-like [K19662; EC 2.7.11.13]
* 139379508: protein kinase C alpha type-like [K19663; EC 2.7.11.13]
* 139405748: protein kinase C alpha type-like [K19663; EC 2.7.11.13]
* 139369580: carboxylesterase notum2-like [K19882; EC 3.1.1.98]
* 139370204: palmitoleoyl-protein carboxylesterase notum1a-like [K19882; EC 3.1.1.98]
* 139398349: palmitoleoyl-protein carboxylesterase notum1a [K19882; EC 3.1.1.98]
* 139423792: carboxylesterase notum2-like [K19882; EC 3.1.1.98]
* 139424074: palmitoleoyl-protein carboxylesterase notum1a-like [K19882; EC 3.1.1.98]
* 139424344: palmitoleoyl-protein carboxylesterase notum1a-like [K19882; EC 3.1.1.98]
* 139407035: ankyrin repeat domain-containing protein 6-like isoform X1 [K21435]
* 139405953: R-spondin 2 [K23097]
* cby1 (139375636): protein chibby 1 [K23402]
* 139411737: mothers against decapentaplegic homolog 3 [K23605]
* 139377213: protein APCDD1-like [K25812]
* 139408497: cell cycle and apoptosis regulator protein 2 [K25816]
